Protein lipoylation via exogenous pathway in Trichoderma virens Gv29-8

Class: Protein modification. Proteins placed by automatic annotation (unreviewed entries).

Other members. Genes: TRIVIDRAFT_163920 (G9NBD5)
